AMP biosynthesis via salvage pathway in Aspergillus transmontanensis

Class: Purine metabolism. Proteins placed by automatic annotation (unreviewed entries).

Sub-pathway: AMP from adenine
Step 1 of 1: adenine phosphoribosyltransferase (EC 2.4.2.7). Genes: BDV41DRAFT_149095 (A0A5N6W4J1)
  AMP + diphosphate = 5-phospho-alpha-D-ribose 1-diphosphate + adenine [RHEA:16609]

Sub-pathway: AMP from adenosine
Step 1 of 1: adenosine kinase (EC 2.7.1.20). Genes: BDV41DRAFT_449190 (A0A5N6WAX0)
  adenosine + ATP = AMP + ADP + H(+) [RHEA:20824]
